Organism: Daphnia obtusa. Proteins placed by automatic annotation (unreviewed entries).

Member: cytochrome-c oxidase (EC 7.1.1.9). Genes: COI (B8XRD8)
  4 Fe(II)-[cytochrome c] + O2 + 8 H(+)(in) = 4 Fe(III)-[cytochrome c] + 2 H2O + 4 H(+)(out) [RHEA:11436]

Pathway: oxidative phosphorylation (energy metabolism) in Daphnia obtusa.
